A KEGG organism pathway
Organism: Kitasatospora aureofaciens (Prokaryotes > Bacteria > Actinomycetota > Kitasatospora)
The steps and any description are KEGG's general ones. This genome's genes are matched to them by orthology.

## Reactions
  1-Acyl-sn-glycerol 3-phosphate => Phosphatidate. Phosphatidate + CoA <=> 1-Acyl-sn-glycerol 3-phosphate + Acyl-CoA (R02241, EC 2.3.1.51). Catalysed by 1-acyl-sn-glycerol-3-phosphate acyltransferase: B6264_01310, B6264_19045.
  sn-Glycerol 3-phosphate => Glycerol. sn-Glycerol 3-phosphate + H2O <=> Glycerol + Orthophosphate (R00841, EC 3.1.3.21). Catalysed by glycerol-1-phosphatase: B6264_03650.
  Glycerol => sn-Glycerol 3-phosphate. ATP + Glycerol <=> ADP + sn-Glycerol 3-phosphate (R00847, EC 2.7.1.30). Catalysed by glycerol kinase: B6264_27190.
  1,2-Diacyl-sn-glycerol => Phosphatidate. ATP + 1,2-Diacyl-sn-glycerol <=> ADP + Phosphatidate (R02240, EC 2.7.1.107). Catalysed by diacylglycerol kinase (ATP): B6264_02400.
  1,2-Diacyl-sn-glycerol => 3-D-Glucosyl-1,2-diacylglycerol. UDP-glucose + 1,2-Diacyl-sn-glycerol <=> UDP + 3-D-Glucosyl-1,2-diacylglycerol (R02689, EC 2.4.1.315, 2.4.1.336). Catalysed by processive 1,2-diacylglycerol beta-glucosyltransferase: B6264_29160; 1,2-diacylglycerol 3-beta-glucosyltransferase: B6264_17145.
  3-D-Glucosyl-1,2-diacylglycerol => Diglucosyldiacylglycerol. 3-D-Glucosyl-1,2-diacylglycerol + UDP-glucose <=> Diglucosyldiacylglycerol + UDP (R04377, EC 2.4.1.315). Catalysed by processive 1,2-diacylglycerol beta-glucosyltransferase: B6264_29160.
  Digalactosyl-diacylglycerol => 1,2-Diacyl-3-beta-D-galactosyl-sn-glycerol. Digalactosyl-diacylglycerol + H2O <=> 1,2-Diacyl-3-beta-D-galactosyl-sn-glycerol + D-Galactose (R04470, EC 3.2.1.22). Catalysed by alpha-galactosidase: B6264_24945, B6264_22885, B6264_26150.
  Glycerone => Glycerone phosphate. Phosphoenolpyruvate + Glycerone <=> Pyruvate + Glycerone phosphate (R01012, EC 2.7.1.121). Catalysed by phosphoenolpyruvate---glycerone phosphotransferase subunit DhaK: B6264_05255; phosphoenolpyruvate---glycerone phosphotransferase subunit DhaL: B6264_05260; phosphoenolpyruvate---glycerone phosphotransferase subunit DhaM: B6264_05250, B6264_27055.
  D-Glyceraldehyde <=> D-Glycerate. D-Glyceraldehyde + NAD+ + H2O <=> D-Glycerate + NADH + H+ (R01752, EC 1.2.1.3). Catalysed by aldehyde dehydrogenase (NAD+): B6264_05070, B6264_15020, B6264_19545.
  D-Glycerate => 2-Phospho-D-glycerate. D-Glycerate + ATP <=> 2-Phospho-D-glycerate + ADP (R08572, EC 2.7.1.165). Catalysed by glycerate 2-kinase: B6264_01085.

This pathway is Glycerolipid metabolism - Kitasatospora aureofaciens.
KEGG pathway kau00561
Class: Metabolism > Lipid metabolism
